DUMP biosynthesis in Phocoenobacter uteri

Class: Pyrimidine metabolism. Proteins placed by automatic annotation (unreviewed entries).

Sub-pathway: dUMP from dCTP (dUTP route)
Step 2 of 2: dUTP diphosphatase (EC 3.6.1.23). Genes: dut (NCTC12872_01967, A0A379CCL4)
  dUTP + H2O = dUMP + diphosphate + H(+) [RHEA:10248]
